Organism: Lonicera japonica
Source: MapMan bin assignment (PLAZA 5.0)

Genes assigned to this bin (7):
Lj1A194T70, Lj1A194T72, Lj2A116T69, Lj3C984T7, Lj6C778T15, Lj9A445T81, Lj9A552T69

MapMan bin: Protein homeostasis > ubiquitin-proteasome system > membrane-associated protein degradation > CDC48-NPL4-UFD1 chaperone complex > platform ATPase component CDC48
Identifier: 19.2.4.1.1
Parent bin: Protein homeostasis > ubiquitin-proteasome system > membrane-associated protein degradation > CDC48-NPL4-UFD1 chaperone complex
